Organism: Chara braunii
Source: MapMan bin assignment (PLAZA 5.0)

Genes assigned to this bin (1):
- CBR_g42076

MapMan bin: Protein biosynthesis > translation initiation > Pre-Initiation Complex (PIC) module > eIF2 Met-tRNA binding factor activity > eIF2-GDP recycling complex (eIF2B) > component eIF2B-beta
Identifier: 17.4.1.2.3.2
Parent bin: Protein biosynthesis > translation initiation > Pre-Initiation Complex (PIC) module > eIF2 Met-tRNA binding factor activity > eIF2-GDP recycling complex (eIF2B)
